Exopolysaccharide biosynthesis - Myxococcus xanthus
KEGG pathway mxa00543
Organism: Myxococcus xanthus (Prokaryotes > Bacteria > Myxococcota > Myxococcus)
Derived from the reference map by orthology, which does not show that the pathway is active here.
Class: Metabolism > Glycan biosynthesis and metabolism

Genes
* MXAN_1043: glycosyl transferase [K02851; EC 2.7.8.33, 2.7.8.35]
* algI (MXAN_6503): alginate biosynthesis protein AlgI [K19294]
* MXAN_1572: putative serine O-acetyltransferase [K00640; EC 2.3.1.30]
* MXAN_3261: transferase hexapeptide repeat family protein [K00640; EC 2.3.1.30]
* MXAN_7449: transferase, hexapeptide repeat family [K00640; EC 2.3.1.30]
